A KEGG organism pathway
Organism: Methylophaga thalassica (Prokaryotes > Bacteria > other Gammaproteobacteria > Methylophaga)
Derived from the reference map by orthology, which does not show that the pathway is active here.

Reaction sequence 1
(1) L-Aspartate => 4-Phospho-L-aspartate. ATP + L-Aspartate <=> ADP + 4-Phospho-L-aspartate (R00480, EC 2.7.2.4). Catalysed by aspartate kinase: VSX76_07535, VSX76_08290.
(2) 4-Phospho-L-aspartate => L-Aspartate 4-semialdehyde. L-Aspartate 4-semialdehyde + Orthophosphate + NADP+ <=> 4-Phospho-L-aspartate + NADPH + H+ (R02291, EC 1.2.1.11). Catalysed by aspartate-semialdehyde dehydrogenase: VSX76_08015.
(3) L-Aspartate 4-semialdehyde <=> L-Homoserine. L-Homoserine + NAD+ <=> L-Aspartate 4-semialdehyde + NADH + H+ (R01773, EC 1.1.1.3). Catalysed by homoserine dehydrogenase: VSX76_14300. Alternatively: L-Homoserine + NADP+ <=> L-Aspartate 4-semialdehyde + NADPH + H+ (R01775, EC 1.1.1.3). Catalysed by homoserine dehydrogenase: VSX76_14300.
(4) L-Homoserine => O-Phospho-L-homoserine. ATP + L-Homoserine <=> ADP + O-Phospho-L-homoserine (R01771, EC 2.7.1.39). Catalysed by homoserine kinase type II: VSX76_04125.
(5) O-Phospho-L-homoserine => L-Threonine. O-Phospho-L-homoserine + H2O <=> L-Threonine + Orthophosphate (R01466, EC 4.2.3.1). Catalysed by threonine synthase: thrC (VSX76_14295).

Reaction sequence 2
(1) L-Aspartate => 4-Phospho-L-aspartate. Reaction R00480 (VSX76_07535, VSX76_08290), as in step 1 of reaction sequence 1.
(2) 4-Phospho-L-aspartate => L-Aspartate 4-semialdehyde. Reaction R02291 (VSX76_08015), as in step 2 of reaction sequence 1.
(3) L-Aspartate 4-semialdehyde => L-2,4-Diaminobutanoate. L-Glutamate + L-Aspartate 4-semialdehyde <=> 2-Oxoglutarate + L-2,4-Diaminobutanoate (R06977, EC 2.6.1.76). Catalysed by diaminobutyrate-2-oxoglutarate transaminase: ectB (VSX76_07525), VSX76_08645.
(4) L-2,4-Diaminobutanoate => N(gamma)-Acetyldiaminobutyrate. L-2,4-Diaminobutanoate + Acetyl-CoA <=> N(gamma)-Acetyldiaminobutyrate + CoA (R06978, EC 2.3.1.178). Catalysed by L-2,4-diaminobutyric acid acetyltransferase: ectA (VSX76_07520).
(5) N(gamma)-Acetyldiaminobutyrate => Ectoine. N(gamma)-Acetyldiaminobutyrate <=> H2O + Ectoine (R06979, EC 4.2.1.108). Catalysed by L-ectoine synthase: VSX76_07530.

Reaction sequence 3
(1) 3-Phospho-D-glycerate <=> 3-Phosphonooxypyruvate. 3-Phospho-D-glycerate + NAD+ <=> 3-Phosphonooxypyruvate + NADH + H+ (R01513, EC 1.1.1.95). Catalysed by D-3-phosphoglycerate dehydrogenase / 2-oxoglutarate reductase: serA (VSX76_01545).
(2) 3-Phosphonooxypyruvate <=> O-Phospho-L-serine. O-Phospho-L-serine + 2-Oxoglutarate <=> 3-Phosphonooxypyruvate + L-Glutamate (R04173, EC 2.6.1.52). Catalysed by phosphoserine aminotransferase: serC (VSX76_11070).
(3) O-Phospho-L-serine => L-Serine. O-Phospho-L-serine + H2O <=> L-Serine + Orthophosphate (R00582, EC 3.1.3.3). Catalysed by phosphoserine phosphatase: serB (VSX76_11735).

Reaction sequence 4 (genes listed for only part of it)
(1) Betaine => N,N-Dimethylglycine. Reaction R13016. No gene is listed for this step.
(2) N,N-Dimethylglycine => Sarcosine. Reaction R01564 or R01565 or R13028. No gene is listed for this step.
(3) Sarcosine => Glycine. Sarcosine + H2O + Oxygen <=> Glycine + Formaldehyde + Hydrogen peroxide (R00610, EC 1.5.3.1). Catalysed by sarcosine oxidase, subunit alpha: VSX76_14060; sarcosine oxidase, subunit beta: VSX76_14070; sarcosine oxidase, subunit delta: VSX76_14065; sarcosine oxidase, subunit gamma: VSX76_14055. Alternatively: Sarcosine + Tetrahydrofolate + Oxygen <=> Glycine + 5,10-Methylenetetrahydrofolate + Hydrogen peroxide (R12967, EC 1.5.3.24). Catalysed by sarcosine oxidase, subunit alpha: VSX76_14060; sarcosine oxidase, subunit beta: VSX76_14070; sarcosine oxidase, subunit delta: VSX76_14065; sarcosine oxidase, subunit gamma: VSX76_14055.
(4) Glycine <=> L-Serine. 5,10-Methylenetetrahydrofolate + Glycine + H2O <=> Tetrahydrofolate + L-Serine (R00945, EC 2.1.2.1). Catalysed by glycine hydroxymethyltransferase: glyA (VSX76_11885).
(5) L-Serine => Pyruvate. L-Serine <=> Pyruvate + Ammonia (R00220, EC 4.3.1.19). Catalysed by threonine dehydratase: ilvA (VSX76_13745).

Further reactions
* Dihydrolipoylprotein => Lipoylprotein. Dihydrolipoylprotein + NAD+ <=> Lipoylprotein + NADH + H+ (R03815, EC 1.8.1.4). Catalysed by dihydrolipoyl dehydrogenase: VSX76_05450, lpdA (VSX76_11000).
* Aminoacetone => Methylglyoxal. Aminoacetone + H2O + Oxygen <=> Methylglyoxal + Ammonia + Hydrogen peroxide (R02529, EC 1.4.3.21). Catalysed by primary-amine oxidase: VSX76_11625.
* L-Allothreonine => L-2-Amino-3-oxobutanoic acid. L-Allothreonine + NADP+ <=> L-2-Amino-3-oxobutanoic acid + NADPH + H+ (R10851, EC 1.1.1.381). Catalysed by 3-hydroxy acid dehydrogenase / malonic semialdehyde reductase: VSX76_05925.
* L-Threonine => 2-Oxobutanoate. L-Threonine <=> 2-Oxobutanoate + Ammonia (R00996, EC 4.3.1.19). Catalysed by threonine dehydratase: ilvA.
* L-Serine => Phosphatidylserine. CDP-diacylglycerol + L-Serine <=> CMP + Phosphatidylserine (R01800, EC 2.7.8.8). Catalysed by CDP-diacylglycerol---serine O-phosphatidyltransferase: pssA (VSX76_09655).
* L-Serine => L-Tryptophan. L-Serine + Indoleglycerol phosphate <=> L-Tryptophan + D-Glyceraldehyde 3-phosphate + H2O (R02722, EC 4.2.1.20). Catalysed by tryptophan synthase alpha chain: trpA (VSX76_08040); tryptophan synthase beta chain: trpB (VSX76_08035).
* 2-Phospho-D-glycerate <=> 3-Phospho-D-glycerate (R01518, EC 5.4.2.12). Catalysed by 2,3-bisphosphoglycerate-independent phosphoglycerate mutase: gpmI (VSX76_02905).

Other genes on the map
* VSX76_11980: glycine cleavage system protein H [K02437]

Name of this pathway: Glycine, serine and threonine metabolism - Methylophaga thalassica
KEGG pathway mtha00260
Class: Metabolism > Amino acid metabolism

Modules complete in this genome
* Serine biosynthesis, glycerate-3P => serine (M00020)
* Ectoine biosynthesis, aspartate => ectoine (M00033)
* Threonine biosynthesis, aspartate => homoserine => threonine (M00018)
